Coenzyme F0 biosynthesis in Nocardioides currus

Class: Cofactor biosynthesis. Proteins placed by automatic annotation (unreviewed entries).

Member: 5-amino-6-(D-ribitylamino)uracil--L-tyrosine 4-hydroxyphenyl transferase (EC 2.5.1.147); 7,8-didemethyl-8-hydroxy-5-deazariboflavin synthase (EC 4.3.1.32). Genes: fbiC (C7S10_06880, A0A2R7Z0I8)
  5-amino-6-(D-ribitylamino)uracil + L-tyrosine + S-adenosyl-L-methionine = 5-amino-5-(4-hydroxybenzyl)-6-(D-ribitylimino)-5,6-dihydrouracil + 2-iminoacetate + 5'-deoxyadenosine + L-methionine + H(+) [RHEA:55200]
  5-amino-5-(4-hydroxybenzyl)-6-(D-ribitylimino)-5,6-dihydrouracil + S-adenosyl-L-methionine = 7,8-didemethyl-8-hydroxy-5-deazariboflavin + 5'-deoxyadenosine + L-methionine + NH4(+) + H(+) [RHEA:55204]
